Organism: Lotus japonicus
Source: MapMan bin assignment (MapMan store resource 543)

Plastidial/nuclear pathway (4):
lotjagi1g1v0562700, lotjagi3g1v0177700, lotjagi3g1v0514900, lotjagi4g1v0258800

Cytosolic pathway (1):
lotjagi1g1v0432800

MapMan bin: Polyamine metabolism > putrescine biosynthesis
Identifier: 8.1
Parent bin: Polyamine metabolism
Child terms with annotated genes: Polyamine metabolism > putrescine biosynthesis > plastidial/nuclear pathway (4); Polyamine metabolism > putrescine biosynthesis > cytosolic pathway (1)
